Organism: Smittium culicis. Proteins placed by automatic annotation (unreviewed entries).

Member: triose-phosphate isomerase (EC 5.3.1.1). Genes: AYI70_g9700 (A0A1R1XA55), AYI69_g9261 (A0A1R1XDU3), AYI70_g1919 (A0A1R1YAP3), AYI69_g2322 (A0A1R1YMS0)
  D-glyceraldehyde 3-phosphate = dihydroxyacetone phosphate [RHEA:18585]
Member: phosphoenolpyruvate carboxykinase (ATP) (EC 4.1.1.49). Genes: AYI70_g5416 (A0A1R1XUI6), AYI69_g3988 (A0A1R1YID0)
  oxaloacetate + ATP = phosphoenolpyruvate + ADP + CO2 [RHEA:18617]
Member: pyruvate carboxylase (EC 6.4.1.1). Genes: AYI70_g3794 (A0A1R1Y1X4), AYI69_g5890 (A0A1R1Y2Y8)
  hydrogencarbonate + pyruvate + ATP = oxaloacetate + ADP + phosphate + H(+) [RHEA:20844]

Pathway: gluconeogenesis (carbohydrate biosynthesis) in Smittium culicis.
